# Cellular respiration > oxidative phosphorylation > cytochrome c oxidase complex > core components > component COX5b

Organism: Ananas comosus
Source: MapMan bin assignment (PLAZA 5.0)

Genes assigned to this bin (2):
- Aco009760
- LOC109722390 (putative cytochrome c oxidase subunit 5b-like)

Identifier: 2.4.5.1.4
Parent bin: Cellular respiration > oxidative phosphorylation > cytochrome c oxidase complex > core components
